Glycogen biosynthesis in Aliirhizobium smilacinae

Class: Glycan biosynthesis. Proteins placed by automatic annotation (unreviewed entries).

Member: glucose-1-phosphate adenylyltransferase (EC 2.7.7.27). Genes: glgC (FHP24_15220, A0A5C4XHF1)
  alpha-D-glucose 1-phosphate + ATP + H(+) = ADP-alpha-D-glucose + diphosphate [RHEA:12120]
Member: starch synthase (EC 2.4.1.21). Genes: glgA (FHP24_22905, A0A5C4XDQ1), glgA (FHP24_15215, A0A5C4XH46)
  [(1->4)-alpha-D-glucosyl](n) + ADP-alpha-D-glucose = [(1->4)-alpha-D-glucosyl](n+1) + ADP + H(+) [RHEA:18189]
Other members. Genes: glgB (FHP24_15225, A0A5C4XIZ8), glgB (FHP24_06615, A0A5C4XQM2)
